# Clade-specific metabolism > Brassicaceae > glucosinolate biosynthesis > methylthioalkylmalate isomerase heterodimer

Organism: Brassica rapa
Source: MapMan bin assignment (PLAZA 5.0)

Clade-specific metabolism > Brassicaceae > glucosinolate biosynthesis > methylthioalkylmalate isomerase heterodimer > large subunit (2):
BraA08t32699Z, BraA04t16563Z

Clade-specific metabolism > Brassicaceae > glucosinolate biosynthesis > methylthioalkylmalate isomerase heterodimer > small subunit (3):
BraA03t11610Z, BraA05t19344Z, BraA05t19345Z

Identifier: 30.1.1.3
Parent bin: Clade-specific metabolism > Brassicaceae > glucosinolate biosynthesis
Child terms with annotated genes: Clade-specific metabolism > Brassicaceae > glucosinolate biosynthesis > methylthioalkylmalate isomerase heterodimer > large subunit (2); Clade-specific metabolism > Brassicaceae > glucosinolate biosynthesis > methylthioalkylmalate isomerase heterodimer > small subunit (3)
